Organism: Tsukamurella paurometabola DSM 20162. Proteins placed by automatic annotation (unreviewed entries).

Member: purine-nucleoside phosphorylase (EC 2.4.2.1). Genes: Tpau_0983 (D5UUP5)
  a purine 2'-deoxy-D-ribonucleoside + phosphate = a purine nucleobase + 2-deoxy-alpha-D-ribose 1-phosphate [RHEA:36431]

Pathway: purine nucleoside salvage (purine metabolism) in Tsukamurella paurometabola DSM 20162.
